Anaplerotic Reactions in Niastella koreensis GR20 10
Subsystem of EMBL GEMs Niastella koreensis GR20 10, a genome-scale metabolic model of Niastella koreensis GR20 10. It holds 5 reactions and 7 genes.
The model file names no subsystems; reactions are grouped by the subsystem or pathway that their identifiers have in BiGG, VMH, KEGG or MetaCyc, so a group may be only a fragment of its pathway.

1. Malic enzyme (NADP), EC 1.1.1.40
   L-Malate + NADP+ → CO2 + NADPH + Pyruvate  (cytosol)
   Genes: WP_014216456.1

2. Inorganic diphosphatase, EC 3.6.1.1
   H2O + Diphosphate → H+ + 2 Phosphate  (cytosol)
   Genes: WP_014216878.1 or WP_014218838.1 or WP_014219371.1 or WP_014221423.1

3. Inorganic triphosphatase, EC 3.6.1.25
   H2O + Inorganic triphosphate → H+ + Phosphate + Diphosphate  (cytosol)
   Genes: WP_014218838.1 or WP_014221423.1

4. Phosphoenolpyruvate carboxylase, EC 4.1.1.31
   CO2 + H2O + Phosphoenolpyruvate → H+ + Oxaloacetate + Phosphate  (cytosol)
   Genes: WP_014216428.1

5. Phosphoenolpyruvate carboxykinase, EC 4.1.1.49
   ATP + Oxaloacetate → ADP + CO2 + Phosphoenolpyruvate  (cytosol)
   Genes: WP_014221617.1